Carbohydrate-active enzymes of one genome, by CAZy family (locus or protein name [GenBank protein]).
Glycoside Hydrolases (GH) in 63 proteins; GlycosylTransferases (GT) in 48 proteins; Polysaccharide Lyases (PL) in 4 proteins; Carbohydrate Esterases (CE) in 3 proteins; Carbohydrate-Binding Modules (CBM) in 11 proteins

GH1
  RI678_00645 [XWQ35419.1]
  RI678_00580 [XWQ35406.1]
  RI678_11910 [XWQ34580.1]
  RI678_04870 [XWQ36233.1]
GH2
  RI678_11210 [XWQ34443.1]
  RI678_00635 [XWQ35417.1]
  RI678_01255 [XWQ35537.1]
  RI678_02050 [XWQ35693.1]
GH3
  RI678_00625 [XWQ35415.1]
  RI678_00555 [XWQ35401.1]
  RI678_00640 [XWQ35418.1]
  RI678_01765 [XWQ35636.1]
  RI678_05695 [XWQ36386.1]
  RI678_00550 [XWQ35400.1]
  RI678_00315 [XWQ35361.1]
  RI678_05225 [XWQ36297.1]
GH4
  RI678_02015 [XWQ35686.1]
GH5+CBM2
  RI678_12910 [XWQ34772.1]
GH10
  RI678_08955 [XWQ34014.1]
  RI678_00590 [XWQ35408.1]
GH13
  RI678_07685 (TreY) [XWQ36762.1]
  RI678_09165 (TreS) [XWQ34054.1]
  RI678_02985 [XWQ35873.1]
  RI678_14795 [XWQ35123.1]
  RI678_13345 (fragment) [XWQ34851.1]
  RI678_07520 [XWQ36821.1]
  RI678_12605 (TreS) [XWQ34713.1]
GH15
  RI678_04620 [XWQ36188.1]
  RI678_05860 [XWQ36418.1]
GH26
  RI678_14220 [XWQ35015.1]
  RI678_14225 [XWQ35016.1]
  RI678_11930 (OpgC) [XWQ34584.1]
GH28
  RI678_15175 [XWQ35195.1]
GH31
  RI678_02085 [XWQ35700.1]
  RI678_00675 (YicI) [XWQ35425.1]
GH32
  RI678_03450 [XWQ35961.1]
GH35
  RI678_00650 [XWQ35420.1]
  RI678_14265 [XWQ35024.1]
GH36
  RI678_01865 [XWQ35656.1]
GH38
  RI678_02010 [XWQ35685.1]
  RI678_06815 [XWQ36599.1]
GH43
  RI678_00655 [XWQ35421.1]
  RI678_11695 [XWQ34539.1]
GH43+CBM91
  RI678_00695 [XWQ35429.1]
GH51
  RI678_01830 [XWQ35649.1]
  RI678_12870 [XWQ34764.1]
GH68
  RI678_03455 [XWQ35962.1]
GH78
  RI678_00665 [XWQ35423.1]
GH95
  RI678_01675 [XWQ35618.1]
GH114
  RI678_02690 [XWQ35818.1]
GH127
  RI678_04425 [XWQ36149.1]
GH184
  RI678_15875 [XWQ36924.1]
  RI678_14325 [XWQ35035.1]
GHnc
  RI678_12755 [XWQ34741.1]
  RI678_14700 [XWQ35107.1]
  RI678_01960 [XWQ35675.1]
GT1
  RI678_01160 [XWQ35520.1]
  RI678_01375 [XWQ35559.1]
  RI678_02830 [XWQ35846.1]
GT2
  RI678_07265 [XWQ36683.1]
  RI678_05585 [XWQ36366.1]
  RI678_12275 [XWQ34650.1]
  RI678_11945 [XWQ34587.1]
  RI678_05565 [XWQ36362.1]
  RI678_05580 [XWQ36365.1]
  RI678_12130 [XWQ34622.1]
  RI678_05640 [XWQ36376.1]
  RI678_11040 [XWQ34410.1]
  RI678_06915 [XWQ36619.1]
  RI678_05595 [XWQ36368.1]
  RI678_05570 [XWQ36363.1]
  RI678_08605 [XWQ33947.1]
GT2+GT2
  RI678_04585 [XWQ36181.1]
GT4
  RI678_08555 [XWQ33938.1]
  RI678_05355 [XWQ36322.1]
  RI678_08580 [XWQ33942.1]
  RI678_01520 [XWQ35587.1]
  RI678_05520 [XWQ36353.1]
  RI678_15635 [XWQ35282.1]
  RI678_04555 [XWQ36175.1]
  RI678_04020 [XWQ36072.1]
  RI678_04545 [XWQ36173.1]
  RI678_02825 [XWQ35845.1]
  RI678_09185 (GlgA) [XWQ34058.1]
  RI678_04015 [XWQ36799.1]
  RI678_09155 [XWQ34052.1]
  RI678_14185 [XWQ35008.1]
GT9
  RI678_14175 [XWQ36854.1]
  RI678_14240 [XWQ35019.1]
  RI678_14120 [XWQ34998.1]
GT20
  RI678_05925 (OtsA) [XWQ36431.1]
GT28
  RI678_09920 (MurG) [XWQ34196.1]
GT35
  RI678_07525 (GlgP) [XWQ36731.1]
GT39
  RI678_12620 [XWQ34716.1]
GT51
  RI678_05065 [XWQ36268.1]
  RI678_05040 [XWQ36264.1]
GT94
  RI678_04590 [XWQ36182.1]
GT119
  RI678_09925 (FtsW) [XWQ34197.1]
  RI678_00105 [XWQ35323.1]
GTnc
  RI678_08595 [XWQ33945.1]
  RI678_06925 [XWQ36621.1]
  RI678_14180 [XWQ35007.1]
  RI678_04185 [XWQ36104.1]
  RI678_03055 [XWQ35885.1]
PL3
  RI678_00250 [XWQ35349.1]
  RI678_00325 [XWQ35363.1]
PLnc
  RI678_04530 [XWQ36170.1]
  RI678_04535 [XWQ36171.1]
CE7
  RI678_01395 [XWQ35563.1]
CE14
  RI678_11875 (McA) [XWQ34573.1]
  RI678_11545 [XWQ34510.1]
CBM22+GH10
  RI678_08960 [XWQ34015.1]
CBM48+GH13
  RI678_07515 (GlgB) [XWQ36730.1]
  RI678_07690 (GlgX) [XWQ36763.1]
  RI678_07535 [XWQ36733.1]
  RI678_04260 (GlgX) [XWQ36118.1]
  RI678_07680 (TreZ) [XWQ36761.1]
CBM50
  RI678_02485 [XWQ35778.1]
CBM50+CBM50+CBM50+GH184
  RI678_09985 [XWQ34209.1]
CBM63
  RI678_07950 [XWQ33826.1]

Together, these records describe Clavibacter michiganensis KOR_12032.